Pathway: mTOR signaling pathway - Heterocephalus glaber (naked mole-rat)
KEGG pathway hgl04150
Organism: Heterocephalus glaber (naked mole-rat) (Eukaryotes > Animals > Mammals > Rodents)
The steps and any description are KEGG's general ones. This genome's genes are matched to them by orthology.
Class: Environmental Information Processing > Signal transduction

Interactions and regulation (reference wiring, genes placed by orthology):
  Key: -> activation, -| inhibition, => induced expression, =| repressed expression, --- binding, -+- dissociation, ..> indirect effect, -/- lost interaction, ... state change.
  L-Leucine -| Sesn2
  Sesn2 -| Mios group (Mios, Seh1l, Wdr24, Wdr59, Sec13)
  Mios group -| Depdc5/Nprl2/Nprl3
  Depdc5/Nprl2/Nprl3 -| Rragb/Rraga
  Rragb/Rraga --- Rragc/Rragd
  L-Arginine -| Castor1
  Castor1 -| Mios group
  Castor1 --- Castor2
  Slc7a5 --- Slc3a2
  AMP -> Prkaa2/Prkaa1
  Prkaa2/Prkaa1 -> the complex of Tsc1/Tsc2 + Tbc1d7 (phosphorylation)
  Prkaa2/Prkaa1 -| Mtor (phosphorylation)
  the complex of Tsc1/Tsc2 + Tbc1d7 -| Rheb
  Rheb -> Mtor
  Mtor --- Mlst8; Telo2; Rptor; Tti1
  Mtor -> Clip1; Grb10; Lpin2/Lpin1/Lpin3; Rps6kb2/Rps6kb1 (phosphorylation)
  Mtor -| Ulk1/Ulk2; Eif4ebp1 (phosphorylation)
  Telo2 --- Tti1
  Eif4ebp1 -| Eif4e2 group (Eif4e2, Eif4e, Eif4e1b, 101724652 [EIF4E])
  Rps6kb2/Rps6kb1 -> Eif4b/101723081 [EIF4B]; Rps6 (phosphorylation)
  the complex of Stk11 + Strada/Stradb + Cab39/Cab39l -> Prkaa2/Prkaa1 (phosphorylation)
  Slc38a9 -> Lamtor1 group (Lamtor1, Lamtor2, Lamtor3, Lamtor4, Lamtor5)
  Lamtor1 group -> the complex of Rragb/Rraga + Rragc/Rragd
  the complex of Rragb/Rraga + Rragc/Rragd -> Mtor
  Atp6v1a group (Atp6v1a, Atp6v1b2, Atp6v1b1, Atp6v1c1, Atp6v1c2, Atp6v1d, Atp6v1e1, Atp6v1e2, Atp6v1f, Atp6v1g3, Atp6v1g2, Atp6v1g1, Atp6v1h) -> Lamtor1 group
  Fnip1/Fnip2 --- Flcn
  the complex of Flcn + Fnip1/Fnip2 -> the complex of Rragb/Rraga + Rragc/Rragd
  Skp2 -| Rragb/Rraga (ubiquitination)
  Rnf152 -| Rragb/Rraga (ubiquitination)
  Wnt1 group (Wnt1, Wnt2b, Wnt2, Wnt3a, Wnt3, Wnt4, Wnt5b, Wnt5a, Wnt6, Wnt7a, Wnt7b, Wnt8a, Wnt8b, Wnt9b, Wnt9a, Wnt10a, Wnt10b, Wnt11, Wnt16) -> the complex of Fzd1 group (Fzd1, Fzd7, Fzd2, Fzd3, Fzd4, Fzd5, Fzd8, Fzd6, Fzd10, Fzd9) + Lrp6/Lrp5
  the complex of Fzd1 group + Lrp6/Lrp5 -> Dvl2/Dvl1/Dvl3
  Dvl2/Dvl1/Dvl3 -| Gsk3b
  Gsk3b -> the complex of Tsc1/Tsc2 + Tbc1d7 (phosphorylation)
  Tnf -> Tnfrsf1a
  Tnfrsf1a -> Ikbkb
  Ikbkb -| the complex of Tsc1/Tsc2 + Tbc1d7 (phosphorylation)
  Fzd1 group --- Lrp6/Lrp5
  Ddit4 -> the complex of Tsc1/Tsc2 + Tbc1d7
  Deptor -| Mtor
  Pten -| Phosphatidylinositol-3,4,5-trisphosphate (phosphorylation)
  Phosphatidylinositol-3,4,5-trisphosphate -> Pdpk1
  Pdpk1 -> Akt1/Akt3/Akt2 (phosphorylation)
  Akt1/Akt3/Akt2 -> Chuk
  Akt1/Akt3/Akt2 -| Akt1s1; the complex of Tsc1/Tsc2 + Tbc1d7 (phosphorylation)
  Akt1s1 -| Rptor; Mtor
  Chuk -> Mtor (phosphorylation)
  Mtor --- Rictor
  Mtor -> Rhoa; Prkca/Prkcb/Prkcg; Sgk1 (phosphorylation)
  Rictor --- Mapkap1; Prr5l/Prr5
  Igf1/Ins -> Igf1r/Insr
  Igf1r/Insr -> Grb2; Irs1
  Grb2 -> Sos2/Sos1
  Sos2/Sos1 -> Hras/Kras/Nras
  Hras/Kras/Nras -> Braf/Raf1
  Braf/Raf1 -> Map2k1/Map2k2 (phosphorylation)
  Map2k1/Map2k2 -> Mapk3/Mapk1 (phosphorylation)
  Mapk3/Mapk1 -> Rps6ka6 group (Rps6ka6, Rps6ka2, Rps6ka1, Rps6ka3) (phosphorylation)
  Mapk3/Mapk1 -| the complex of Tsc1/Tsc2 + Tbc1d7 (phosphorylation)
  Rps6ka6 group -| the complex of Tsc1/Tsc2 + Tbc1d7 (phosphorylation)
  Irs1 -> Pik3ca group (Pik3ca, Pik3cd, Pik3cb, Pik3r1, Pik3r3, Pik3r2) (phosphorylation)
  Pik3ca group -> Phosphatidylinositol-3,4,5-trisphosphate
  Pik3ca group -> Mtor (phosphorylation)
  Grb10 -| Igf1r/Insr
  Rps6kb2/Rps6kb1 -| Irs1 (phosphorylation)

Genes:
  Wnt2b (101704935): Wnt family member 2B [K00182]
  Wnt2 (101723565): Wnt family member 2 [K00182]
  Wnt3a (101716074): Wnt family member 3A [K00312]
  Wnt3 (101724651): Wnt family member 3 [K00312]
  Wnt4 (101701972): Wnt family member 4 [K00408]
  Wnt5b (101696315): Wnt family member 5B [K00444]
  Wnt5a (101711272): Wnt family member 5A [K00444]
  Wnt6 (101698823): Wnt family member 6 [K00445]
  Wnt7a (101725735): Wnt family member 7A [K00572]
  Wnt7b (101726616): Wnt family member 7B [K00572]
  Wnt8a (101711747): Wnt family member 8A [K00714]
  Wnt8b (101715077): Wnt family member 8B [K00714]
  Pik3ca (101711934): phosphatidylinositol-4,5-bisphosphate 3-kinase catalytic subunit alpha [K00922; EC 2.7.1.153]
  Pik3cd (101712941): phosphatidylinositol-4,5-bisphosphate 3-kinase catalytic subunit delta [K00922; EC 2.7.1.153]
  Pik3cb (101715249): phosphatidylinositol-4,5-bisphosphate 3-kinase catalytic subunit beta [K00922; EC 2.7.1.153]
  Wnt9b (101705646): Wnt family member 9B [K01064]
  Wnt9a (101715480): Wnt family member 9A [K01064]
  Pten (101714930): phosphatase and tensin homolog [K01110; EC 3.1.3.16, 3.1.3.48, 3.1.3.67]
  Wnt10a (101699309): Wnt family member 10A [K01357]
  Wnt10b (101722280): Wnt family member 10B [K01357]
  Wnt11 (101697582): Wnt family member 11 [K01384]
  Wnt16 (101710484): Wnt family member 16 [K01558]
  Atp6v1h (101710987): ATPase H+ transporting V1 subunit H [K02144]
  Atp6v1a (101717344): ATPase H+ transporting V1 subunit A [K02145; EC 7.1.2.2]
  Atp6v1b2 (101704199): ATPase H+ transporting V1 subunit B2 [K02147]
  Atp6v1b1 (101720999): ATPase H+ transporting V1 subunit B1 [K02147]
  Atp6v1c1 (101721955): ATPase H+ transporting V1 subunit C1 [K02148]
  Atp6v1c2 (101726403): ATPase H+ transporting V1 subunit C2 [K02148]
  Atp6v1d (101723759): ATPase H+ transporting V1 subunit D [K02149]
  Atp6v1e1 (101713169): ATPase H+ transporting V1 subunit E1 [K02150]
  Atp6v1e2 (101715155): ATPase H+ transporting V1 subunit E2 [K02150]
  Atp6v1f (101714218): ATPase H+ transporting V1 subunit F [K02151]
  Atp6v1g3 (101710875): ATPase H+ transporting V1 subunit G3 [K02152]
  Atp6v1g2 (101720978): ATPase H+ transporting V1 subunit G2 [K02152]
  Atp6v1g1 (101722194): ATPase H+ transporting V1 subunit G1 [K02152]
  Fzd2 (101713401): frizzled class receptor 2 [K02235]
  Fzd3 (101697238): frizzled class receptor 3 [K02329]
  Dvl2 (101710629): dishevelled segment polarity protein 2 [K02353]
  Dvl1 (101715426): dishevelled segment polarity protein 1 [K02353]
  Dvl3 (101716996): dishevelled segment polarity protein 3 [K02353]
  Fzd4 (101700404): frizzled class receptor 4 [K02354]
  Fzd5 (101708659): frizzled class receptor 5 [K02375]
  Fzd8 (101712115): frizzled class receptor 8 [K02375]
  Fzd6 (101722552): frizzled class receptor 6 [K02376]
  Fzd1 (101697210): frizzled class receptor 1 [K02432]
  Fzd7 (101704351): frizzled class receptor 7 [K02432]
  Pik3r1 (101703691): phosphoinositide-3-kinase regulatory subunit 1 [K02649]
  Pik3r3 (101717096): phosphatidylinositol 3-kinase regulatory subunit gamma [K02649]
  Pik3r2 (101718815): phosphoinositide-3-kinase regulatory subunit 2 [K02649]
  Prkca (101716044): protein kinase C alpha [K02677; EC 2.7.11.13]
  Hras (101716053): HRas proto-oncogene, GTPase [K02833]
  Fzd10 (101708392): frizzled class receptor 10 [K02842]
  Fzd9 (101708726): frizzled class receptor 9 [K02842]
  Rps6 (101723295): ribosomal protein S6 [K02991]
  Lrp6 (101703711): LDL receptor related protein 6 [K03068]
  Lrp5 (101711921): LDL receptor related protein 5 [K03068]
  Gsk3b (101701301): glycogen synthase kinase 3 beta [K03083; EC 2.7.11.26]
  Sos2 (101701753): SOS Ras/Rho guanine nucleotide exchange factor 2 [K03099]
  Sos1 (101707893): SOS Ras/Rac guanine nucleotide exchange factor 1 [K03099]
  Tnf (101718432): tumor necrosis factor [K03156]
  Tnfrsf1a (101698980): TNF receptor superfamily member 1A [K03158]
  Wnt1 (101722636): Wnt family member 1 [K03209]
  Eif4b (101698505): eukaryotic translation initiation factor 4B [K03258]
  101723081: eukaryotic translation initiation factor 4B-like [K03258]
  Eif4e2 (101706987): eukaryotic translation initiation factor 4E family member 2 [K03259]
  Eif4e (101713453): eukaryotic translation initiation factor 4E [K03259]
  Eif4e1b (101715494): eukaryotic translation initiation factor 4E family member 1B [K03259]
  101724652: eukaryotic translation initiation factor 4E type 2-like [K03259]
  Skp2 (101706248): S-phase kinase associated protein 2 [K03875]
  Grb2 (101717035): growth factor receptor bound protein 2 [K04364]
  Braf (101702762): B-Raf proto-oncogene, serine/threonine kinase [K04365; EC 2.7.11.1]
  Raf1 (101721841): Raf-1 proto-oncogene, serine/threonine kinase [K04366; EC 2.7.11.1]
  Map2k1 (101715628): mitogen-activated protein kinase kinase 1 [K04368; EC 2.7.12.2]
  Map2k2 (101707562): mitogen-activated protein kinase kinase 2 [K04369; EC 2.7.12.2]
  Lamtor3 (101702297): late endosomal/lysosomal adaptor, MAPK and MTOR activator 3 [K04370]
  Mapk3 (101702687): mitogen-activated protein kinase 3 [K04371; EC 2.7.11.24]
  Mapk1 (101706099): mitogen-activated protein kinase 1 [K04371; EC 2.7.11.24]
  Rps6ka6 (101703020): ribosomal protein S6 kinase A6 [K04373; EC 2.7.11.1]
  Rps6ka2 (101708473): ribosomal protein S6 kinase A2 [K04373; EC 2.7.11.1]
  Rps6ka1 (101712979): ribosomal protein S6 kinase A1 [K04373; EC 2.7.11.1]
  Rps6ka3 (101722051): ribosomal protein S6 kinase A3 [K04373; EC 2.7.11.1]
  Akt1 (101700695): AKT serine/threonine kinase 1 [K04456; EC 2.7.11.1]
  Akt3 (101701289): AKT serine/threonine kinase 3 [K04456; EC 2.7.11.1]
  Akt2 (101719164): AKT serine/threonine kinase 2 [K04456; EC 2.7.11.1]
  Chuk (101719306): conserved helix-loop-helix ubiquitous kinase [K04467; EC 2.7.11.10]
  Rhoa (101710109): ras homolog family member A [K04513]
  Ins (101719971): insulin [K04526]
  Insr (101722168): insulin receptor [K04527; EC 2.7.10.1]
  Rps6kb2 (101702911): ribosomal protein S6 kinase B2 [K04688; EC 2.7.11.1]
  Rps6kb1 (101724077): ribosomal protein S6 kinase B1 [K04688; EC 2.7.11.1]
  Igf1r (101710224): insulin like growth factor 1 receptor [K05087; EC 2.7.10.1]
  Igf1 (101707684): insulin like growth factor 1 [K05459]
  Pdpk1 (101709940): 3-phosphoinositide dependent protein kinase 1 [K06276; EC 2.7.11.1]
  Slc3a2 (101701746): solute carrier family 3 member 2 [K06519]
  Prkaa2 (101698482): protein kinase AMP-activated catalytic subunit alpha 2 [K07198; EC 2.7.11.31]
  Prkaa1 (101722998): protein kinase AMP-activated catalytic subunit alpha 1 [K07198; EC 2.7.11.31]
  Mtor (101725626): mechanistic target of rapamycin [K07203; EC 2.7.11.1]
  Rptor (101724257): regulatory associated protein of MTOR complex 1 [K07204]
  Eif4ebp1 (101710614): eukaryotic translation initiation factor 4E binding protein 1 [K07205]
  Tsc1 (101708424): tuberous sclerosis 1 [K07206]
  Tsc2 (101713968): tuberous sclerosis 2 [K07207]
  Rheb (101701441): Ras homolog enriched in brain [K07208]
  Ikbkb (101711077): inhibitor of nuclear factor kappa B kinase subunit beta [K07209; EC 2.7.11.10]
  Stk11 (101707198): serine/threonine kinase 11 [K07298; EC 2.7.11.1]
  Kras (101718997): KRAS proto-oncogene, GTPase [K07827]
  Nras (101719269): neuroblastoma RAS viral oncogene homolog [K07828]
  Mlst8 (101710106): MTOR associated protein, LST8 homolog [K08266]
  Rictor (101718794): RPTOR independent companion of MTOR complex 2 [K08267]
  Ulk2 (101712848): unc-51 like autophagy activating kinase 2 [K08269; EC 2.7.11.1]
  Ddit4 (101696967): DNA-damage-inducible transcript 4 [K08270]
  Strada (101707102): STE20-related kinase adaptor alpha [K08271]
  Cab39 (101696725): calcium binding protein 39 [K08272]
  Cab39l (101725880): calcium binding protein 39 like [K08272]
  Flcn (101709729): folliculin [K09594]
  Clip1 (101710895): CAP-Gly domain containing linker protein 1 [K10421]
  Telo2 (101712286): telomere maintenance 2 [K11137]
  Sgk1 (101708117): serum\/glucocorticoid regulated kinase 1 [K13302; EC 2.7.11.1]
  Slc7a5 (101720857): solute carrier family 7 (L-type amino acid transporter), member 5 [K13780]
  Sec13 (101709886): SEC13 homolog, nuclear pore and COPII coat complex component [K14004]
  Seh1l (101726416): SEH1 like nucleoporin [K14299]
  Slc38a9 (101705279): solute carrier family 38 (sodium-coupled neutral amino acid transporter), member 9 [K14995]
  Rnf152 (101696804): ring finger protein 152 [K15705; EC 2.3.2.27]
  Lpin2 (101714530): lipin 2 [K15728; EC 3.1.3.4]
  Lpin1 (101721483): lipin 1 [K15728; EC 3.1.3.4]
  Lpin3 (101722006): lipin 3 [K15728; EC 3.1.3.4]
  Irs1 (101708189): insulin receptor substrate 1 [K16172]
  Akt1s1 (101712955): AKT1 substrate 1 [K16184]
  Rragb (101698006): Ras-related GTP-binding protein A/B [K16185]
  Rraga (101720836): Ras-related GTP-binding protein A/B [K16185]
  Rragc (101707220): Ras-related GTP-binding protein C/D [K16186]
  Rragd (101722835): Ras-related GTP-binding protein C/D [K16186]
  Lamtor5 (101711437): ragulator complex protein LAMTOR5 [K16344]
  Stradb (101700434): STE20-related kinase adaptor beta [K17532]
  Prkcb (101722702): protein kinase C beta [K19662; EC 2.7.11.13]
  Prkcg (101698346): protein kinase C gamma [K19663; EC 2.7.11.13]
  Grb10 (101725734): growth factor receptor bound protein 10 [K20064]
  Sesn2 (101713701): sestrin 2 [K20394]
  Tbc1d7 (101722657): TBC1 domain family member 7 [K20396]
  Lamtor1 (101700509): ragulator complex protein LAMTOR1 [K20397]
  Lamtor2 (101703739): ragulator complex protein LAMTOR2 [K20398]
  Lamtor4 (101722953): ragulator complex protein LAMTOR4 [K20399]
  Fnip1 (101696429): folliculin-interacting protein 1 [K20400]
  Fnip2 (101717184): folliculin-interacting protein 2 [K20401]
  Deptor (101721484): DEP domain containing MTOR interacting protein [K20402]
  Tti1 (101700539): TELO2 interacting protein 1 [K20403]
  Depdc5 (101706825): DEP domain containing 5 [K20404]
  Nprl2 (101705186): NPR2-like, GATOR1 complex subunit [K20405]
  Nprl3 (101705932): NPR3 like, GATOR1 complex subunit [K20406]
  Mios (101705742): meiosis regulator for oocyte development [K20407]
  Wdr24 (101704001): WD repeat domain 24 [K20408]
  Wdr59 (106007517): WD repeat domain 59 [K20409]
  Mapkap1 (101712030): mitogen-activated protein kinase associated protein 1 [K20410]
  Prr5l (101725290): proline rich 5 like [K20411]
  Prr5 (106007584): proline rich 5 [K20411]
  Ulk1 (101714353): unc-51 like autophagy activating kinase 1 [K21357; EC 2.7.11.1]
  Castor1 (101713428): cytosolic arginine sensor for mTORC1 subunit 1 [K23080]
  Castor2 (101719893): cytosolic arginine sensor for mTORC1 subunit 2 [K23081]
